EMBL GEMs Jannaschia seosinensis CECT 7799: Oxidative Phosphorylation
Organism: Jannaschia seosinensis CECT 7799
18 reactions and 17 genes.
The model file names no subsystems; reactions are grouped by the subsystem or pathway that their identifiers have in BiGG, VMH, KEGG or MetaCyc, so a group may be only a fragment of its pathway.

1. Cytochrome oxidase bd (ubiquinol-8: 2 protons) (periplasm) (CYTBDpp)
   2 H+ [cytosol] + 0.5 O2 [cytosol] + Ubiquinol-8 [cytosol] -> H2O [cytosol] + Ubiquinone-8 [cytosol] + 2 H+ [periplasm]
   Genes: WP_055663741.1 and WP_055663769.1

2. Formate dehydrogenase (quinone-8: 2 protons) (FDH2), EC 1.2.2.1
   Formate [cytosol] + 3 H+ [cytosol] + Ubiquinone-8 [cytosol] -> CO2 [cytosol] + Ubiquinol-8 [cytosol] + 2 H+ [extracellular space]
   Genes: WP_055663245.1 or (WP_055661920.1 and WP_055663247.1 and WP_083480125.1)

3. Formate Dehydrogenase (menaquinone-8: 2 protons) (FDH3), EC 1.2.2.1
   Formate [cytosol] + 3 H+ [cytosol] + Menaquinone 8 [cytosol] -> CO2 [cytosol] + Menaquinol 8 [cytosol] + 2 H+ [extracellular space]
   Genes: WP_055661920.1 and WP_055663247.1 and WP_083480125.1

4. Formate dehydrogenase (quinone-8) (periplasm) (FDH4pp)
   2 H+ [cytosol] + Ubiquinone-8 [cytosol] + Formate [periplasm] -> Ubiquinol-8 [cytosol] + CO2 [periplasm] + H+ [periplasm]
   Genes: WP_055661920.1 and WP_055663247.1 and WP_083480125.1

5. Formate dehydrogenase (quinone-8) (periplasm) (FDH4pp_1), EC 1.2.2.1
   2 H+ [cytosol] + Ubiquinone-8 [cytosol] + Formate [periplasm] -> CO2 [cytosol] + Ubiquinol-8 [cytosol] + H+ [periplasm]
   Genes: WP_055661920.1 and WP_055663247.1 and WP_083480125.1

6. Formate Dehydrogenase (menaquinone-8) (periplasm) (FDH5pp)
   2 H+ [cytosol] + Menaquinone 8 [cytosol] + Formate [periplasm] -> Menaquinol 8 [cytosol] + CO2 [periplasm] + H+ [periplasm]
   Genes: WP_055661920.1 and WP_055663247.1 and WP_083480125.1

7. Formate Dehydrogenase (menaquinone-8) (periplasm) (FDH5pp_1), EC 1.2.2.1
   2 H+ [cytosol] + Menaquinone 8 [cytosol] + Formate [periplasm] -> CO2 [cytosol] + Menaquinol 8 [cytosol] + H+ [periplasm]
   Genes: WP_055661920.1 and WP_055663247.1 and WP_083480125.1

8. Glycerol-3-phosphate dehydrogenase (ubiquinone-8) (G3PD5)
   Glycerol 3-phosphate + Ubiquinone-8 -> Dihydroxyacetone phosphate + Ubiquinol-8  (cytosol)
   Genes: WP_055663194.1

9. Glucose dehydrogenase (ubiquinone-8 as acceptor) (periplasm) (GLCDpp)
   Ubiquinone-8 [cytosol] + D-Glucose [periplasm] + H2O [periplasm] -> Ubiquinol-8 [cytosol] + D-Gluconate [periplasm] + H+ [periplasm]
   Genes: WP_055662532.1

10. L-Lactate dehydrogenase (ubiquinone) (L_LACD2), EC 1.1.2.3
   L-Lactate + Ubiquinone-8 -> Pyruvate + Ubiquinol-8  (cytosol)
   Genes: WP_055662005.1

11. L-Lactate dehydrogenase (menaquinone) (L_LACD3), EC 1.1.2.3
   L-Lactate + Menaquinone 8 -> Menaquinol 8 + Pyruvate  (cytosol)
   Genes: WP_055662005.1

12. NAD transhydrogenase (NADTRHD), EC 1.6.1.3
   NAD+ + NADPH -> NADH + NADP+  (cytosol)
   Genes: WP_055664759.1 and WP_055664760.1

13. QRr
   H+ + NADPH + Ubiquinone -> NADP+ + Ubiquinol  (cytosol)
   Genes: WP_083480629.1

14. NAD(P) transhydrogenase (THD2), EC 1.6.1.1
   NADH [cytosol] + NADP+ [cytosol] + 2 H+ [extracellular space] -> 2 H+ [cytosol] + NAD+ [cytosol] + NADPH [cytosol]
   Genes: WP_055664759.1 and WP_055664760.1

15. NAD(P) transhydrogenase (periplasm) (THD2pp), EC 1.6.1.1
   NADH [cytosol] + NADP+ [cytosol] + 2 H+ [periplasm] -> 2 H+ [cytosol] + NAD+ [cytosol] + NADPH [cytosol]
   Genes: WP_055664759.1 and WP_055664760.1

16. Thioredoxin reductase (NADPH) (TRDR), EC 1.8.1.9
   H+ + NADPH + Oxidized thioredoxin -> NADP+ + Reduced thioredoxin  (cytosol)
   Genes: WP_055664694.1

17. CYO1a
   2 H+ [cytosol] + 2 Ferricytochrome c [cytosol] + Ubiquinol [cytosol] -> 2 H+ [extracellular space] + 2 Ferrocytochrome c C42H53FeN8O6S2 [cytosol] + Ubiquinone [cytosol]

18. CYO1b
   0.5 O2 + 2 Ferrocytochrome c C42H53FeN8O6S2 -> H2O + 2 Ferricytochrome c  (cytosol)
   Genes: WP_055662384.1 and WP_055663374.1 and WP_055663376.1 and WP_055663377.1

Genes: WP_055662384.1, WP_055663374.1, WP_055663376.1, WP_055663377.1, WP_055663741.1, WP_055663769.1, WP_055663245.1, WP_055661920.1, WP_055663247.1, WP_083480125.1, WP_055663194.1, WP_055662532.1, WP_055662005.1, WP_055664759.1, WP_055664760.1, WP_083480629.1, WP_055664694.1